Organism: Anthoceros agrestis
Source: MapMan bin assignment (PLAZA 5.0)

Genes assigned to this bin (2):
- AagrBONN_evm.TU.Sc2ySwM_344.2099
- AagrBONN_evm.TU.Sc2ySwM_228.5552

MapMan bin: Solute transport > carrier-mediated transport > nucleoside transporter (ENT)
Identifier: 24.2.16
Parent bin: Solute transport > carrier-mediated transport
